Organism: Marchantia polymorpha
Source: MapMan bin assignment (PLAZA 5.0)

Genes assigned to this bin (1):
- Mapoly0070s0048

MapMan bin: RNA biosynthesis > DNA-dependent RNA polymerase (Pol) complexes > Pol II catalytic components > subunit 1
Identifier: 15.1.2.1
Parent bin: RNA biosynthesis > DNA-dependent RNA polymerase (Pol) complexes > Pol II catalytic components
